Pantothenate and CoA biosynthesis - Janthinobacterium tructae
KEGG pathway jas00770
Organism: Janthinobacterium tructae (Prokaryotes > Bacteria > Betaproteobacteria > Janthinobacterium)
Genes are placed on KEGG's reference pathway by orthology. The organism may not use every step.
Class: Metabolism > Metabolism of cofactors and vitamins

## Coenzyme A biosynthesis, pantothenate => CoA (module M00120, complete in this genome)
1. Pantothenate => D-4'-Phosphopantothenate. ATP + Pantothenate <=> ADP + D-4'-Phosphopantothenate (R03018, EC 2.7.1.33). Catalysed by type III pantothenate kinase: FJQ89_21820.
2. D-4'-Phosphopantothenate => (R)-4'-Phosphopantothenoyl-L-cysteine. CTP + D-4'-Phosphopantothenate + L-Cysteine <=> CMP + Diphosphate + (R)-4'-Phosphopantothenoyl-L-cysteine (R04231, EC 6.3.2.5). Catalysed by phosphopantothenoylcysteine decarboxylase / phosphopantothenate---cysteine ligase: coaBC (FJQ89_12905).
3. (R)-4'-Phosphopantothenoyl-L-cysteine => Pantetheine 4'-phosphate. (R)-4'-Phosphopantothenoyl-L-cysteine <=> Pantetheine 4'-phosphate + CO2 (R03269, EC 4.1.1.36). Catalysed by phosphopantothenoylcysteine decarboxylase / phosphopantothenate---cysteine ligase: coaBC.
4. Pantetheine 4'-phosphate <=> Dephospho-CoA. ATP + Pantetheine 4'-phosphate <=> Diphosphate + Dephospho-CoA (R03035, EC 2.7.7.3). Catalysed by pantetheine-phosphate adenylyltransferase: coaD (FJQ89_18580).
5. Dephospho-CoA => CoA. ATP + Dephospho-CoA <=> ADP + CoA (R00130, EC 2.7.1.24). Catalysed by dephospho-CoA kinase: FJQ89_22775.

## Pyrimidine degradation, uracil => beta-alanine, thymine => 3-aminoisobutanoate (module M00046, complete in this genome)
1. Uracil <=> 5,6-Dihydrouracil. 5,6-Dihydrouracil + NAD+ <=> Uracil + NADH + H+ (R00977, EC 1.3.1.1). Catalysed by dihydropyrimidine dehydrogenase (NAD+) subunit PreT: FJQ89_23065; dihydropyrimidine dehydrogenase (NAD+) subunit PreA: preA (FJQ89_23070).
2. 5,6-Dihydrouracil => 3-Ureidopropionate. 5,6-Dihydrouracil + H2O <=> 3-Ureidopropionate (R02269, EC 3.5.2.2). Catalysed by dihydropyrimidinase: hydA (FJQ89_23080).
3. 3-Ureidopropionate => beta-Alanine. 3-Ureidopropionate + H2O <=> beta-Alanine + CO2 + Ammonia (R00905, EC 3.5.1.6). Catalysed by beta-ureidopropionase / N-carbamoyl-L-amino-acid hydrolase: FJQ89_23085, FJQ89_23095.
4. New starting compound: Thymine => (R)-5,6-Dihydrothymine. (R)-5,6-Dihydrothymine + NAD+ <=> Thymine + NADH + H+ (R11026, EC 1.3.1.1). Catalysed by dihydropyrimidine dehydrogenase (NAD+) subunit PreT: FJQ89_23065; dihydropyrimidine dehydrogenase (NAD+) subunit PreA: preA.
5. (R)-5,6-Dihydrothymine => (R)-3-Ureidoisobutyrate. (R)-5,6-Dihydrothymine + H2O <=> (R)-3-Ureidoisobutyrate (R03055, EC 3.5.2.2). Catalysed by dihydropyrimidinase: hydA.
6. (R)-3-Ureidoisobutyrate => (R)-3-Amino-2-methylpropanoate. (R)-3-Ureidoisobutyrate + H2O <=> (R)-3-Amino-2-methylpropanoate + CO2 + Ammonia (R04666, EC 3.5.1.6). Catalysed by beta-ureidopropionase / N-carbamoyl-L-amino-acid hydrolase: FJQ89_23085, FJQ89_23095.

## Pantothenate biosynthesis, valine/L-aspartate => pantothenate (module M00119, partly present)
1. L-Valine <=> 3-Methyl-2-oxobutanoic acid. L-Valine + 2-Oxoglutarate <=> 3-Methyl-2-oxobutanoic acid + L-Glutamate (R01214, EC 2.6.1.42). Catalysed by branched-chain amino acid aminotransferase: FJQ89_01180.
2. 3-Methyl-2-oxobutanoic acid => 2-Dehydropantoate. 5,10-Methylenetetrahydrofolate + 3-Methyl-2-oxobutanoic acid + H2O <=> Tetrahydrofolate + 2-Dehydropantoate (R01226, EC 2.1.2.11). Catalysed by 3-methyl-2-oxobutanoate hydroxymethyltransferase: panB (FJQ89_15840).
3. 2-Dehydropantoate <=> (R)-Pantoate. Reaction R02472. No gene is listed for this step.
4. New starting compound: L-Aspartate => beta-Alanine. Reaction R00489. No gene is listed for this step.
5. (R)-Pantoate + beta-Alanine => Pantothenate. ATP + (R)-Pantoate + beta-Alanine <=> AMP + Diphosphate + Pantothenate (R02473, EC 6.3.2.1). Catalysed by pantoate--beta-alanine ligase: FJQ89_27550.

## Further reactions
* 3-Aminopropanal => beta-Alanine. 3-Aminopropanal + NAD+ + H2O <=> beta-Alanine + NADH + H+ (R00904, EC 1.2.1.3). Catalysed by aldehyde dehydrogenase (NAD+): FJQ89_23005.
* CoA + Apo-[acyl-carrier protein] => Acyl-carrier protein + Adenosine 3',5'-bisphosphate. CoA + Apo-[acyl-carrier protein] <=> Adenosine 3',5'-bisphosphate + Acyl-carrier protein (R01625, EC 2.7.8.7, 2.7.8.-). Catalysed by holo-[acyl-carrier protein] synthase: FJQ89_09715; 4'-phosphopantetheinyl transferase: FJQ89_00290.
* Pyruvate => (S)-2-Acetolactate. (S)-2-Acetolactate + CO2 <=> 2 Pyruvate (R00226, EC 2.2.1.6). Catalysed by acetolactate synthase I/II/III large subunit: FJQ89_10645, ilvB (FJQ89_21250), FJQ89_22615; acetolactate synthase I/III small subunit: ilvN (FJQ89_10640).
* (S)-2-Acetolactate => (R)-2,3-Dihydroxy-3-methylbutanoate. (R)-2,3-Dihydroxy-3-methylbutanoate + NADP+ <=> (S)-2-Acetolactate + NADPH + H+ (R04439, EC 1.1.1.86). Catalysed by ketol-acid reductoisomerase: ilvC (FJQ89_10635).
* (R)-2,3-Dihydroxy-3-methylbutanoate => 3-Methyl-2-oxobutanoic acid. (R)-2,3-Dihydroxy-3-methylbutanoate <=> 3-Methyl-2-oxobutanoic acid + H2O (R04441, EC 4.2.1.9). Catalysed by dihydroxy-acid dehydratase: ilvD (FJQ89_13295).
* Pantetheine => Pantetheine 4'-phosphate. ATP + Pantetheine <=> ADP + Pantetheine 4'-phosphate (R02971, EC 2.7.1.33). Catalysed by type III pantothenate kinase: FJQ89_21820.
* N-((R)-Pantothenoyl)-L-cysteine => (R)-4'-Phosphopantothenoyl-L-cysteine. ATP + N-((R)-Pantothenoyl)-L-cysteine <=> ADP + (R)-4'-Phosphopantothenoyl-L-cysteine (R04391, EC 2.7.1.33). Catalysed by type III pantothenate kinase: FJQ89_21820.

## Modules complete in this genome
* Valine/isoleucine biosynthesis, pyruvate => valine / 2-oxobutanoate => isoleucine (M00019)
* Pyrimidine degradation, uracil => beta-alanine, thymine => 3-aminoisobutanoate (M00046)
* Coenzyme A biosynthesis, pantothenate => CoA (M00120)
